Cationic antimicrobial peptide (CAMP) resistance - Pulveribacter suum
KEGG pathway melm01503
Organism: Pulveribacter suum (Prokaryotes > Bacteria > Betaproteobacteria > Pulveribacter)
The steps and any description are KEGG's general ones. This genome's genes are matched to them by orthology.
Class: Human Diseases > Drug resistance: antimicrobial

Interactions and regulation (reference wiring, genes placed by orthology)
  Key: -> activation, -| inhibition, => induced expression, =| repressed expression, --- binding, -+- dissociation, ..> indirect effect, -/- lost interaction, ... state change.
  C7H73_07000 [acrA]/C7H73_03305 [acrA] --- C7H73_03300 [acrB]
  the complex of C7H73_07000 [acrA]/C7H73_03305 [acrA] + C7H73_03300 [acrB] --- C7H73_09625 [tolC]
  C7H73_09880 [lpxA] -> KDO2-lipid A

Genes
  C7H73_08155: phosphoethanolamine transferase [K03760; EC 2.7.8.43]
  C7H73_13260: N-acetylmuramoyl-L-alanine amidase [K01448; EC 3.5.1.28]
  C7H73_05865: serine peptidase [K04771; EC 3.4.21.107]
  C7H73_04600: peptidase [K04771; EC 3.4.21.107]
  C7H73_01430: disulfide bond formation protein DsbA [K03673; EC 1.8.4.15]
  C7H73_10705: peptidylprolyl isomerase [K03767; EC 5.2.1.8]
  C7H73_07000: efflux transporter periplasmic adaptor subunit [K03585]
  C7H73_03305: efflux transporter periplasmic adaptor subunit [K03585]
  C7H73_03300: multidrug efflux RND transporter permease subunit [K18138]
  C7H73_09625: channel protein TolC [K12340]
  C7H73_09880: acyl-[acyl-carrier-protein]--UDP-N-acetylglucosamine O-acyltransferase [K00677; EC 2.3.1.129]
